Valine, leucine and isoleucine biosynthesis in Mycobacterium liflandii (strain 128FXT)
Subsystem of Path2Models BMID000000142098, a genome-scale metabolic model of Mycobacterium liflandii (strain 128FXT). It holds 24 reactions and 16 genes.
The model assigns no subsystems; reactions are grouped by the KEGG pathway of their KEGG reaction, so a group may be only a fragment of its pathway. Arrows are two-way because the pipeline did not curate directions.

reaction | equation | compartment | EC | gene rule | PMID
MNXR15483_i: R03898 | H2O + citraconate(2-) <=> D-erythro-3-methylmalate(2-) | intracellular | 4.2.1.35 | MULP_01882 or MULP_01883 | -
MNXR14719_i: (2R,3S)-3-methylmalate:NAD+ oxidoreductase | NADH(2-) + CO(2) + 2-oxobutanoate <=> D-erythro-3-methylmalate(2-) + NAD(+) | intracellular | 1.1.1.85, 1.1.1.n5 | MULP_01868 | -
MNXR3132_i: 3-Isopropylmalate:NAD+ oxidoreductase | H(+) + NADH(2-) + (2S)-2-isopropyl-3-oxosuccinate(2-) <=> NAD(+) + (2R,3S)-3-isopropylmalate(2-) | intracellular | 1.1.1.85 | MULP_01868 | -
MNXR3133_i: 3-Isopropylmalate hydro-lyase | (2R,3S)-3-isopropylmalate(2-) <=> 2-isopropylmaleate(2-) + H2O | intracellular | 4.2.1.33 | MULP_01882 or MULP_01883 | -
MNXR3134_i: 2-Isopropylmalate hydro-lyase | (2S)-2-isopropylmalate(2-) <=> 2-isopropylmaleate(2-) + H2O | intracellular | 4.2.1.33 | MULP_01882 or MULP_01883 | -
MNXR5732_i: L-leucine:NAD+ oxidoreductase (deaminating) | H(+) + NADH(2-) + NH4(+) + 4-methyl-2-oxopentanoate <=> L-leucine zwitterion + H2O + NAD(+) | intracellular | 1.4.1.9 | MULP_03487 | -
MNXR31792_i: L-Leucine:2-oxoglutarate aminotransferase | 4-methyl-2-oxopentanoate + L-glutamate <=> L-leucine zwitterion + 2-oxoglutarate | intracellular | 2.6.1.42, 2.6.1.6, 2.6.1.67 | MULP_03487 | -
MNXR32586_i: L-Valine:2-oxoglutarate aminotransferase | 3-methyl-2-oxobutanoate + L-glutamate <=> L-valine zwitterion + 2-oxoglutarate | intracellular | 2.6.1.42, 2.6.1.6 | MULP_03487 or MULP_00603 | -
MNXR31743_i: L-Isoleucine:2-oxoglutarate aminotransferase | 2-oxoglutarate + L-isoleucine zwitterion <=> (S)-3-methyl-2-oxovalerate + L-glutamate | intracellular | 2.6.1.42, 2.6.1.67 | MULP_03487 | -
MNXR1536_i: (R)-2,3-Dihydroxy-3-methylpentanoate hydro-lyase | H2O + (S)-3-methyl-2-oxovalerate <=> (2R,3R)-2,3-dihydroxy-3-methylpentanoate | intracellular | 4.2.1.9 | MULP_00422 | -
MNXR15892_i: (R)-2,3-Dihydroxy-3-methylpentanoate:NADP+ oxidoreductase (isomerizing) | H(+) + (R)-3-hydroxy-3-methyl-2-oxopentanoate + NADPH <=> (2R,3R)-2,3-dihydroxy-3-methylpentanoate + NADP(+) | intracellular | 1.1.1.86 | MULP_01864 | -
MNXR15675_i: (R)-2,3-Dihydroxy-3-methylbutanoate:NADP+ oxidoreductase (isomerizing) | H(+) + 3-hydroxy-3-methyl-2-oxobutanoate + NADPH <=> NADP(+) + 2,3-dihydroxy-3-methylbutanoate | intracellular | 1.1.1.86 | MULP_01864 | -
MNXR1535_i: 2,3-Dihydroxy-3-methylbutanoate hydro-lyase | 2,3-dihydroxy-3-methylbutanoate <=> H2O + 3-methyl-2-oxobutanoate | intracellular | 4.2.1.9 | MULP_00422 | -
MNXR3135_i: acetyl-CoA:3-methyl-2-oxobutanoate C-acetyltransferase (thioester-hydrolysing, carboxymethyl-forming) | H2O + acetyl-CoA(4-) + 3-methyl-2-oxobutanoate <=> H(+) + CoA + (2S)-2-isopropylmalate(2-) | intracellular | 2.3.3.13, 4.1.3.12 | MULP_05506 | -
MNXR5342_i: L-Valine:pyruvate aminotransferase | 3-methyl-2-oxobutanoate + L-alanine zwitterion <=> L-valine zwitterion + pyruvate | intracellular | 2.6.1.66 | MULP_00603 or MULP_03487 | -
MNXR385_i: pyruvate:2-oxobutanoate acetaldehydetransferase (decarboxylating) | H(+) + 2-oxobutanoate + pyruvate <=> (S)-2-hydroxy-2-ethyl-3-oxobutanoate + CO(2) | intracellular | 2.2.1.6, 4.1.3.18 | MULP_01626 or MULP_01862 or MULP_01863 or MULP_02445 or MULP_03288 or MULP_03513 or MULP_05245 | -
MNXR15893_i: (S)-2-Aceto-2-hydroxybutanoate:NADP+ oxidoreductase (isomerizing) | (S)-2-hydroxy-2-ethyl-3-oxobutanoate <=> (R)-3-hydroxy-3-methyl-2-oxopentanoate | intracellular | 1.1.1.86, 5.4.99.3 | MULP_01864 | -
MNXR392_i: pyruvate:pyruvate acetaldehydetransferase (decarboxylating) | H(+) + 2 pyruvate <=> CO(2) + 2-acetyllactate | intracellular | 2.2.1.6, 4.1.3.18 | MULP_01626 or MULP_01862 or MULP_01863 or MULP_02445 or MULP_03288 or MULP_03513 or MULP_05245 | -
MNXR6714_i: 2-Acetolactate methylmutase | 3-hydroxy-3-methyl-2-oxobutanoate <=> 2-acetyllactate | intracellular | 1.1.1.86, 5.4.99.3 | MULP_01864 | -
MNXR3962_i: R01652 | H(+) + (2S)-2-isopropyl-3-oxosuccinate(2-) <=> CO(2) + 4-methyl-2-oxopentanoate | intracellular | 1.1.1.85 | MULP_01868 | -
MNXR14818_i: L-Valine:NAD+ oxidoreductase(deaminating) | H(+) + NADH(2-) + NH4(+) + 3-methyl-2-oxobutanoate <=> L-valine zwitterion + H2O + NAD(+) | intracellular | 1.4.1.23, 1.4.1.9 | MULP_00603 or MULP_03487 | -
MNXR14982_i: L-Isoleucine:NAD+ oxidoreductase(deaminating) | H2O + L-isoleucine zwitterion + NAD(+) <=> H(+) + NADH(2-) + NH4(+) + (S)-3-methyl-2-oxovalerate | intracellular | 1.4.1.9 | MULP_03487 | -
MNXR5058_i: L-threonine ammonia-lyase (2-oxobutanoate-forming) | NH4(+) + 2-oxobutanoate <=> L-threonine zwitterion | intracellular | 4.3.1.19 | MULP_03248 | -
MNXR7636_i: (R)-2-Methylmalate hydro-lyase | H2O + citraconate(2-) <=> D-citramalate(2-) | intracellular | 4.2.1.35 | MULP_01882 or MULP_01883 | -